Organism: Panicum hallii
Source: MapMan bin assignment (PLAZA 5.0)

Acetolactate synthase complex (3):
Pahal.1G242700, Pahal.1G300600, Pahal.8G064900

Reductoisomerase (2):
Pahal.3G172700, Pahal.5G224200

Dehydratase (1):
Pahal.6G304000

Valine/leucine/isoleucine aminotransferase (4):
Pahal.7G250800, Pahal.9G394500, Pahal.9G544800, Pahal.9G639700

Leucine (5):
Pahal.1G332400 Pahal.3G022400 Pahal.7G345900 Pahal.8G025900 Pahal.1G020700

MapMan bin: Amino acid metabolism > biosynthesis > pyruvate family > pyruvate-derived amino acids
Identifier: 4.1.3.2
Parent bin: Amino acid metabolism > biosynthesis > pyruvate family
Child terms with annotated genes: Amino acid metabolism > biosynthesis > pyruvate family > pyruvate-derived amino acids > acetolactate synthase complex (3); Amino acid metabolism > biosynthesis > pyruvate family > pyruvate-derived amino acids > ketol-acid reductoisomerase (2); Amino acid metabolism > biosynthesis > pyruvate family > pyruvate-derived amino acids > dihydroxy-acid dehydratase (1); Amino acid metabolism > biosynthesis > pyruvate family > pyruvate-derived amino acids > valine/leucine/isoleucine aminotransferase (4); Amino acid metabolism > biosynthesis > pyruvate family > pyruvate-derived amino acids > leucine (5)
